# LOC103832348 targets

Organism: Brassica rapa
Source: PlantRegMap
Method: promoter motif matches that lie in conserved elements or pass the FunTFBS conservation filter

Targets with a functional binding site (FunTFBS) (190):
LOC103861643, LOC103835421, LOC103869464, LOC103839361, LOC103858170, LOC103855253, LOC103857802, LOC103836943, LOC103855696, LOC103859187, LOC103855561, LOC103867158, LOC103845213, LOC103867300, LOC103855065, LOC103866916, LOC103864608, LOC103844522, LOC103856575, LOC103829946, LOC103844653, LOC103856215, LOC103834868, LOC103834428, LOC103829050,
LOC103828767, LOC103840609, LOC103829505, LOC103870144, LOC103839903, LOC103832795, LOC103858617, LOC103847191, LOC103830819, LOC103851698, LOC103866852, LOC103866680, LOC103869483, LOC103831825, LOC103848515, LOC103863384, LOC103846840, LOC103837510, LOC103857757, LOC103862766, LOC103855813, LOC103866933, LOC103830254, LOC103846140, LOC103850565,
LOC103857007, LOC103830788, LOC103827982, LOC103839909, LOC103847016, LOC103860555, LOC103859650, LOC103845976, LOC103850994, LOC103860782, LOC103852564, LOC103846299, LOC103846799, LOC103854489, LOC103841750, LOC103866831, LOC103873941, LOC103870358, LOC103862496, LOC103853278, LOC103874728, LOC103848941, LOC103865678, LOC103856576, LOC103834051,
LOC103829198, LOC103852195, LOC103870716, LOC103861663, LOC103829947, LOC103835332, LOC103873279, LOC103846294, LOC103860854, LOC103869896, LOC103872415, LOC103832901, LOC103853794, LOC103857572, LOC103834439, LOC103875329, LOC103860553, LOC103827835, LOC103865348, LOC103870864, LOC103872470, LOC103866844, LOC103869054, LOC103838146, LOC103828653,
LOC103831866, LOC103849547, LOC103855183, LOC103829662, LOC103832650, LOC103842825, LOC103867140, LOC103850713, LOC103842401, LOC103857820, LOC103859570, LOC103855430, LOC103855753, LOC103869472, LOC103865677, LOC103841913, LOC103854574, LOC103837522, LOC103859664, LOC103839038, LOC103853516, LOC103868499, LOC103860885, LOC103866250, LOC103858556,
LOC103859653, LOC103869948, LOC103866577, LOC103836888, LOC103872751, LOC103869637, LOC103870817, LOC103865464, LOC103846400, LOC103870539, LOC103859208, LOC103870125, TRNAR-CCU, LOC103867431, LOC103846403, LOC103871119, LOC103846839, LOC103869466, TRNAY-GUA, LOC103839237, LOC103859484, LOC103868498, LOC103857756, LOC103867437, LOC103848195,
LOC103855755, LOC103827660, LOC103862753, LOC103858598, LOC103849546, LOC103866185, LOC103843547, LOC103869615, LOC103846300, LOC103846455, LOC103842212, LOC103827842, LOC103832073, LOC103874185, LOC103870257, LOC103866619, LOC103841893, LOC103849619, LOC103828970, LOC103866432, LOC103853098, LOC103857718, LOC103837570, LOC103844028, LOC103843405,
LOC103856211, LOC103853205, LOC103868447, LOC103859615, LOC103851412, LOC103834245, LOC103869893, LOC103865604, LOC103856125, LOC103842211, LOC103842065, LOC103845928, LOC103834053, LOC103861560, LOC103874914

Targets with a motif in a conserved element (410):
LOC103827520, LOC103827597, LOC103827664, LOC103827665, LOC103827806, LOC103827964, LOC103828105, LOC103828109, LOC103828214, LOC103828263, LOC103828727, LOC103828730, LOC103829139, LOC103829308, LOC103829332, LOC103829409, LOC103829564, LOC103829741, LOC103829768, LOC103830041, LOC103830123, LOC103830227, LOC103830228, LOC103830307, LOC103830339,
LOC103830440, LOC103830498, LOC103830592, LOC103830749, LOC103830799, LOC103830979, LOC103830987, LOC103831059, LOC103831164, LOC103831231, LOC103831245, LOC103831309, LOC103831324, LOC103831330, LOC103831331, LOC103831337, LOC103831592, LOC103831631, LOC103831728, LOC103831925, LOC103831943, LOC103832072, LOC103832095, LOC103832097, LOC103832101,
LOC103832161, LOC103832304, LOC103832432, LOC103832903, LOC103833017, LOC103833370, LOC103833547, LOC103833578, LOC103833642, LOC103833938, LOC103834002, LOC103834093, LOC103834190, LOC103834418, LOC103834840, LOC103834999, LOC103835022, LOC103835090, LOC103835165, LOC103835677, LOC103835784, LOC103835820, LOC103835827, LOC103835856, LOC103835863,
LOC103835864, LOC103835986, LOC103836421, LOC103836433, LOC103836739, LOC103836797, LOC103836873, LOC103837046, LOC103837172, LOC103837274, LOC103837395, LOC103837396, LOC103837529, LOC103837600, LOC103837679, LOC103837798, LOC103837906, LOC103837957, LOC103838138, LOC103838139, LOC103838140, LOC103838149, LOC103838232, LOC103838254, LOC103838346,
LOC103838951, LOC103839004, LOC103839263, LOC103839445, LOC103839543, LOC103839788, LOC103840066, LOC103840067, LOC103840142, LOC103840240, LOC103840285, LOC103840371, LOC103840372, LOC103840481, LOC103840718, LOC103840721, LOC103840789, LOC103840790, LOC103840922, LOC103841017, LOC103841019, LOC103841127, LOC103841145, LOC103841159, LOC103841161,
LOC103841305, LOC103841413, LOC103841686, LOC103841891, LOC103841916, LOC103841919, LOC103841921, LOC103842048, LOC103842058, LOC103842075, LOC103842122, LOC103842237, LOC103842296, LOC103842371, LOC103842540, LOC103842858, LOC103842923, LOC103842925, LOC103842973, LOC103843144, LOC103843491, LOC103843674, LOC103843675, LOC103843941, LOC103844447,
LOC103844489, LOC103844490, LOC103844529, LOC103844673, LOC103844806, LOC103844888, LOC103844959, LOC103845024, LOC103845214, LOC103845227, LOC103845415, LOC103845416, LOC103845536, LOC103845632, LOC103846396, LOC103846425, LOC103846591, LOC103846602, LOC103846627, LOC103846702, LOC103846704, LOC103846813, LOC103846875, LOC103847037, LOC103847069,
LOC103847176, LOC103847177, LOC103847184, LOC103847241, LOC103847305, LOC103847405, LOC103847406, LOC103847465, LOC103847470, LOC103847576, LOC103847721, LOC103848054, LOC103848074, LOC103848166, LOC103848571, LOC103848830, LOC103848908, LOC103849064, LOC103849298, LOC103849438, LOC103849483, LOC103849740, LOC103849760, LOC103850167, LOC103850178,
LOC103850427, LOC103850651, LOC103850864, LOC103850905, LOC103850907, LOC103851129, LOC103851135, LOC103851325, LOC103851742, LOC103851900, LOC103852200, LOC103852398, LOC103852546, LOC103852622, LOC103852746, LOC103852748, LOC103852762, LOC103852895, LOC103853072, LOC103853830, LOC103854145, LOC103854427, LOC103854926, LOC103854973, LOC103855012,
LOC103855123, LOC103855124, LOC103855282, LOC103855428, LOC103855429, LOC103855495, LOC103855584, LOC103855880, LOC103855882, LOC103855900, LOC103855997, LOC103856204, LOC103856270, LOC103856733, LOC103856778, LOC103856855, LOC103856894, LOC103856956, LOC103857365, LOC103857740, LOC103857742, LOC103857785, LOC103857844, LOC103857883, LOC103857913,
LOC103858089, LOC103858207, LOC103858219, LOC103858760, LOC103858840, LOC103858904, LOC103858905, LOC103858913, LOC103858933, LOC103858948, LOC103859101, LOC103859148, LOC103859149, LOC103859178, LOC103859261, LOC103859325, LOC103859426, LOC103859601, LOC103859641, LOC103859642, LOC103859764, LOC103859965, LOC103859969, LOC103860382, LOC103860435,
LOC103860590, LOC103860664, LOC103860719, LOC103860736, LOC103860763, LOC103860833, LOC103860913, LOC103860923, LOC103861212, LOC103861323, LOC103861341, LOC103861617, LOC103861927, LOC103862240, LOC103862298, LOC103862352, LOC103862517, LOC103862788, LOC103862789, LOC103862867, LOC103862971, LOC103863491, LOC103863570, LOC103863746, LOC103863885,
LOC103863965, LOC103864261, LOC103864328, LOC103864334, LOC103864361, LOC103864416, LOC103864739, LOC103864974, LOC103864977, LOC103865096, LOC103865170, LOC103865212, LOC103865512, LOC103865575, LOC103865693, LOC103865722, LOC103865723, LOC103865773, LOC103865869, LOC103865897, LOC103866047, LOC103866153, LOC103866242, LOC103866378, LOC103866399,
LOC103866448, LOC103866456, LOC103866462, LOC103866565, LOC103866665, LOC103866932, LOC103866978, LOC103867010, LOC103867038, LOC103867039, LOC103867087, LOC103867094, LOC103867240, LOC103867243, LOC103867285, LOC103867318, LOC103867571, LOC103867773, LOC103867904, LOC103868018, LOC103868025, LOC103868027, LOC103868363, LOC103869016, LOC103869018,
LOC103869034, LOC103869372, LOC103869533, LOC103869649, LOC103869699, LOC103869720, LOC103869872, LOC103870037, LOC103870046, LOC103870103, LOC103870198, LOC103870298, LOC103870506, LOC103870534, LOC103870546, LOC103870614, LOC103870722, LOC103871011, LOC103871090, LOC103871170, LOC103871173, LOC103871288, LOC103871339, LOC103871371, LOC103871373,
LOC103871572, LOC103871610, LOC103872080, LOC103872082, LOC103872294, LOC103872360, LOC103872508, LOC103872511, LOC103872601, LOC103872608, LOC103872655, LOC103872767, LOC103872856, LOC103873021, LOC103873023, LOC103873249, LOC103873429, LOC103873465, LOC103873522, LOC103873785, LOC103873801, LOC103873813, LOC103873815, LOC103874264, LOC103874470,
LOC103874623, LOC103874855, LOC103874974, LOC103875248, MIR164A, TRNAH-GUG, TRNAL-UAG, TRNAM-CAU, TRNAP-UGG, TRNAS-AGA

Product: BES1/BZR1 homolog protein 4
